1,4-dihydroxy-2-naphthoate biosynthesis in Limnospira maxima CS-328

Class: Quinol/quinone metabolism. Proteins placed by automatic annotation (unreviewed entries).

Sub-pathway: 1,4-dihydroxy-2-naphthoate from chorismate
Step 2 of 7: 2-succinyl-5-enolpyruvyl-6-hydroxy-3-cyclohexene-1-carboxylic-acid synthase (EC 2.2.1.9). Genes: menD (AmaxDRAFT_4784, B5W7N4)
  isochorismate + 2-oxoglutarate + H(+) = 5-enolpyruvoyl-6-hydroxy-2-succinyl-cyclohex-3-ene-1-carboxylate + CO2 [RHEA:25593]
Step 3 of 7: 2-succinyl-6-hydroxy-2,4-cyclohexadiene-1-carboxylate synthase (EC 4.2.99.20). Genes: menH (AmaxDRAFT_3007, B5W2K9)
  5-enolpyruvoyl-6-hydroxy-2-succinyl-cyclohex-3-ene-1-carboxylate = (1R,6R)-6-hydroxy-2-succinyl-cyclohexa-2,4-diene-1-carboxylate + pyruvate [RHEA:25597]
Step 4 of 7: o-succinylbenzoate synthase (EC 4.2.1.113). Genes: menC (AmaxDRAFT_3010, B5W2L2)
  (1R,6R)-6-hydroxy-2-succinyl-cyclohexa-2,4-diene-1-carboxylate = 2-succinylbenzoate + H2O [RHEA:10196]
Step 6 of 7: 1,4-dihydroxy-2-naphthoyl-CoA synthase (EC 4.1.3.36). Genes: menB (AmaxDRAFT_1593, B5VYK1)
  2-succinylbenzoyl-CoA + H(+) = 1,4-dihydroxy-2-naphthoyl-CoA + H2O [RHEA:26562]
Step 7 of 7: 1,4-dihydroxy-2-naphthoyl-CoA hydrolase (EC 3.1.2.28). Genes: AmaxDRAFT_3093 (B5W2U5)
  1,4-dihydroxy-2-naphthoyl-CoA + H2O = 1,4-dihydroxy-2-naphthoate + CoA + H(+) [RHEA:26309]
